Pathway: Base excision repair - Duganella zoogloeoides
KEGG pathway dzo03410
Organism: Duganella zoogloeoides (Prokaryotes > Bacteria > Betaproteobacteria > Duganella)
Derived from the reference map by orthology, which does not show that the pathway is active here.
Class: Genetic Information Processing > Replication and repair

[Genes]
- nth (SR858_21145): endonuclease III [K10773; EC 3.2.2.-, 4.2.99.18]
- SR858_18075: uracil-DNA glycosylase [K03648; EC 3.2.2.27]
- SR858_26600: uracil-DNA glycosylase [K03648; EC 3.2.2.27]
- mutY (SR858_24035): A/G-specific adenine glycosylase [K03575; EC 3.2.2.31]
- SR858_22910: DNA-3-methyladenine glycosylase [K03652; EC 3.2.2.21]
- mutM (SR858_24025): bifunctional DNA-formamidopyrimidine glycosylase/DNA-(apurinic or apyrimidinic site) lyase [K10563; EC 3.2.2.23, 4.2.99.18]
- SR858_23095: DNA-formamidopyrimidine glycosylase family protein [K05522; EC 3.2.2.-, 4.2.99.18]
- SR858_04690: DNA-3-methyladenine glycosylase 2 [K01247; EC 3.2.2.21]
- SR858_07915: DNA-3-methyladenine glycosylase [K01247; EC 3.2.2.21]
- SR858_23535: DNA-3-methyladenine glycosylase I [K01246; EC 3.2.2.20]
- SR858_07410: uracil-DNA glycosylase [K21929; EC 3.2.2.27]
- SR858_10555: UdgX family uracil-DNA binding protein [K21929; EC 3.2.2.27]
- SR858_02100: exodeoxyribonuclease III [K01142; EC 3.1.11.2]
- xth (SR858_14695): exodeoxyribonuclease III [K01142; EC 3.1.11.2]
- xth (SR858_19415): exodeoxyribonuclease III [K01142; EC 3.1.11.2]
- polA (SR858_02605): DNA polymerase I [K02335; EC 2.7.7.7]
- recJ (SR858_10720): single-stranded-DNA-specific exonuclease RecJ [K07462; EC 3.1.-.-]
- ligA (SR858_14575): NAD-dependent DNA ligase LigA [K01972; EC 6.5.1.2]
